MapMan bin: Photosynthesis > photophosphorylation > photosystem I > PS-I complex
Species: Olea europaea
Database: MapMan bin assignment (PLAZA 5.0)
Identifier: 1.1.4.2
Parent bin: Photosynthesis > photophosphorylation > photosystem I
Child terms with annotated genes: Photosynthesis > photophosphorylation > photosystem I > PS-I complex > component PsaK (1); Photosynthesis > photophosphorylation > photosystem I > PS-I complex > component PsaL (2); Photosynthesis > photophosphorylation > photosystem I > PS-I complex > component PsaN (2); Photosynthesis > photophosphorylation > photosystem I > PS-I complex > component PsaO (1); Photosynthesis > photophosphorylation > photosystem I > PS-I complex > component PsaC (1); Photosynthesis > photophosphorylation > photosystem I > PS-I complex > component PsaE (4); Photosynthesis > photophosphorylation > photosystem I > PS-I complex > component PsaF (1); Photosynthesis > photophosphorylation > photosystem I > PS-I complex > component PsaG (2); Photosynthesis > photophosphorylation > photosystem I > PS-I complex > component PsaH (2)

Photosynthesis > photophosphorylation > photosystem I > PS-I complex > component PsaK (1):
- Oeu040090.1

Photosynthesis > photophosphorylation > photosystem I > PS-I complex > component PsaL (2):
Oeu025298.1, Oeu013526.1

Photosynthesis > photophosphorylation > photosystem I > PS-I complex > component PsaN (2):
Oeu037826.1, Oeu050119.1

Photosynthesis > photophosphorylation > photosystem I > PS-I complex > component PsaO (1):
Oeu002356.1

Photosynthesis > photophosphorylation > photosystem I > PS-I complex > component PsaC (1):
Oeu043656.1

Photosynthesis > photophosphorylation > photosystem I > PS-I complex > component PsaE (4):
- Oeu017338.1
- Oeu026192.1
- Oeu039643.2
- Oeu047197.1

Photosynthesis > photophosphorylation > photosystem I > PS-I complex > component PsaF (1):
Oeu008978.1

Photosynthesis > photophosphorylation > photosystem I > PS-I complex > component PsaG (2):
- Oeu006265.1
- Oeu013004.1

Photosynthesis > photophosphorylation > photosystem I > PS-I complex > component PsaH (2):
- Oeu024071.1
- Oeu029644.1
